One subsystem of EMBL GEMs Lysobacter antibioticus ATCC 29479, a genome-scale metabolic model of Lysobacter antibioticus ATCC 29479: 20 reactions and 17 genes.
The model file names no subsystems; reactions are grouped by the subsystem or pathway that their identifiers have in BiGG, VMH, KEGG or MetaCyc, so a group may be only a fragment of its pathway.

- D-Arabinose 5-phosphate + H2O + Phosphoenolpyruvate -> 3-Deoxy-D-manno-octulosonate 8-phosphate + Phosphate in the cytosol. 3-deoxy -D-manno-octulosonic -acid 8-phosphate synthase (EC 2.5.1.55), encoded by WP_031374364.1.
- H2O + 3-Deoxy-D-manno-octulosonate 8-phosphate -> 3-Deoxy-D-manno-2-octulosonate + Phosphate in the cytosol. 3-deoxy-manno-octulosonate-8-phosphatase (EC 3.1.3.45), encoded by WP_031370934.1.
- CTP + 3-Deoxy-D-manno-2-octulosonate -> CMP-3-deoxy-D-manno-octulosonate + Diphosphate in the cytosol. 3-deoxy-manno-octulosonate cytidylyltransferase (EC 2.7.7.38), encoded by WP_057971179.1.
- CMP-3-deoxy-D-manno-octulosonate + 2,3,2'3'-Tetrakis(beta-hydroxymyristoyl)-D-glucosaminyl-1,6-beta-D-glucosamine 1,4'-bisphosphate -> CMP + H+ + KDO-lipid IV(A) in the cytosol. 3-deoxy-D-manno-octulosonic acid transferase (EC 2.4.99.12), encoded by WP_057972097.1.
- CMP-3-deoxy-D-manno-octulosonate + KDO-lipid IV(A) -> CMP + H+ + KDO(2)-lipid IV(A) in the cytosol. 3-deoxy-D-manno-octulosonic acid transferase (EC 2.4.99.13), encoded by WP_057972097.1.
- Dodecanoyl-ACP (n-C12:0ACP) + KDO(2)-lipid IV(A) -> Acyl carrier protein + KDO(2)-lipid IV(A) with laurate in the cytosol. Endotoxin Synthesis (lauroyl transferase) (EC 2.3.1.241), encoded by WP_057920198.1 or WP_057973310.1.
- (R)-3-Hydroxytetradecanoyl-[acyl-carrier protein] + UDP-N-acetyl-D-glucosamine <-> Acyl carrier protein + UDP-3-O-(3-hydroxytetradecanoyl)-N-acetylglucosamine in the cytosol. UDP-N-acetylglucosamine acyltransferase (EC 2.3.1.129), encoded by WP_057917475.1 or (WP_031373652.1 and WP_057917475.1).
- H2O + UDP-3-O-(3-hydroxytetradecanoyl)-N-acetylglucosamine -> Acetate + UDP-3-O-(3-hydroxytetradecanoyl)-D-glucosamine in the cytosol. UDP-3-O-acetylglucosamine deacetylase (EC 3.5.1.108), encoded by WP_057916942.1.
- (R)-3-Hydroxytetradecanoyl-[acyl-carrier protein] + UDP-3-O-(3-hydroxytetradecanoyl)-D-glucosamine -> Acyl carrier protein + H+ + UDP-2,3-bis(3-hydroxytetradecanoyl)glucosamine in the cytosol. UDP-3-O-(3-hydroxymyristoyl)glucosamine acyltransferase (EC 2.3.1.191), encoded by WP_057972629.1.
- 2,3-Bis(3-hydroxytetradecanoyl)-beta-D-glucosaminyl 1-phosphate + UDP-2,3-bis(3-hydroxytetradecanoyl)glucosamine -> H+ + Lipid A Disaccharide + UDP in the cytosol. Lipid A disaccaride synthase (EC 2.4.1.182), encoded by WP_082638836.1.
- ATP + Lipid A Disaccharide -> ADP + H+ + 2,3,2'3'-Tetrakis(beta-hydroxymyristoyl)-D-glucosaminyl-1,6-beta-D-glucosamine 1,4'-bisphosphate in the cytosol. Tetraacyldisaccharide 4'kinase (EC 2.7.1.130), encoded by WP_057971180.1.
- H2O + UDP-2,3-bis(3-hydroxytetradecanoyl)glucosamine -> 2 H+ + 2,3-Bis(3-hydroxytetradecanoyl)-beta-D-glucosaminyl 1-phosphate + UMP in the cytosol. UDP-sugar hydrolase (EC 3.6.1.54), encoded by WP_057917146.1 or WP_057970887.1.
- KDO(2)-lipid IV(A) with laurate + Myristoyl-ACP (n-C14:0ACP) -> Acyl carrier protein + KDO(2)-lipid (A) in the cytosol. Endotoxin Synthesis (myristoyl transferase) (EC 2.3.1.243), no gene assigned.
- ATP [cytosol] + H2O [cytosol] + KDO(2)-lipid (A) [cytosol] -> ADP [cytosol] + H+ [cytosol] + Phosphate [cytosol] + KDO(2)-lipid (A) [periplasm]. Lipid A transport via ABC system (periplasm), encoded by WP_057971181.1 or WP_057972729.1.
- KDO(2)-lipid (A) + Phosphatidylethanolamine (dihexadec-9enoyl, n-C16:1) -> 1,2-Diacyl-sn-glycerol (dihexadec-9-enoyl, n-C16:1) + Phosphoethanolamine KDO(2)-lipid (A) in the periplasm. Phosphoethanolamine transferase (c-C16:1), encoded by WP_057972449.1.
- Phosphoethanolamine KDO(2)-lipid (A) [periplasm] -> Phosphoethanolamine KDO(2)-lipid (A) [extracellular space]. Phosphoethanolamine lipid A transport via vector (periplasm to extracellular), no gene assigned.
- Cis-hexadec-9-enoyl-[acyl-carrier protein] (n-C16:1) + KDO(2)-lipid IV(A) -> Acyl carrier protein + KDO(2)-lipid IV(A) with palmitoleoyl in the cytosol. Endotoxin Synthesis (palmitoleoyl ACP), encoded by WP_057920198.1.
- KDO(2)-lipid IV(A) with palmitoleoyl + Myristoyl-ACP (n-C14:0ACP) -> Acyl carrier protein + Cold adapted KDO(2)-lipid (A) in the cytosol. Endotoxin Synthesis (myristoyl transferase), no gene assigned.
- ATP [cytosol] + H2O [cytosol] + Cold adapted KDO(2)-lipid (A) [cytosol] -> ADP [cytosol] + H+ [cytosol] + Phosphate [cytosol] + Cold adapted KDO(2)-lipid (A) [periplasm]. Lipid (cold) A transport via ABC system (periplasm), encoded by WP_057971181.1.
- Cold adapted KDO(2)-lipid (A) [periplasm] -> Cold adapted KDO(2)-lipid (A) [extracellular space]. Cold lipid A transport via vector (periplasm to extracellular), no gene assigned.

Genes: WP_057920198.1, WP_057973310.1, WP_057971179.1, WP_031370934.1, WP_031374364.1, WP_057971181.1, WP_057972729.1, WP_082638836.1, WP_057972097.1, WP_057972449.1, WP_057971180.1, WP_057972629.1, WP_057917475.1, WP_031373652.1, WP_057916942.1, WP_057917146.1, WP_057970887.1

Subsystem: Lipopolysaccharide Biosynthesis / Recycling